Myo-inositol biosynthesis in Drechslerella stenobrocha 248

Class: Polyol metabolism. Proteins placed by automatic annotation (unreviewed entries).

Sub-pathway: myo-inositol from D-glucose 6-phosphate
Step 2 of 2: inositol-phosphate phosphatase (EC 3.1.3.25). Genes: DRE_06480 (W7HX62), DRE_06733 (W7I6N8)
  a myo-inositol phosphate + H2O = myo-inositol + phosphate [RHEA:24056]
